Organism: Aegilops tauschii
Source: MapMan bin assignment (PLAZA 5.0)

Genes assigned to this bin (10):
AET1Gv20383900, AET1Gv20489600, AET2Gv20921000, AET4Gv20646700, AET4Gv20853800, AET6Gv20634900, AET6Gv20940300, AET7Gv20034400, AET7Gv20371000, AET7Gv20905400

MapMan bin: Protein homeostasis > proteolysis > cysteine-type peptidase activities > C97-class peptidase (PPPDE)
Identifier: 19.4.1.7
Parent bin: Protein homeostasis > proteolysis > cysteine-type peptidase activities
